L-lysine biosynthesis via AAA pathway in Thermus filiformis

Class: Amino-acid biosynthesis. Proteins placed by automatic annotation (unreviewed entries).

Sub-pathway: L-alpha-aminoadipate from 2-oxoglutarate
Step 1 of 5: homocitrate synthase (EC 2.3.3.14). Genes: THFILI_04405 (A0A0A2WRI8)
  acetyl-CoA + 2-oxoglutarate + H2O = (2R)-homocitrate + CoA + H(+) [RHEA:12929]

Sub-pathway: L-lysine from L-alpha-aminoadipate (Thermus route)
Step 2 of 5: [amino-group carrier protein]-L-2-aminoadipate 6-kinase (EC 2.7.2.17). Genes: lysZ (THFILI_04360, A0A0A2WQH2)
  [amino-group carrier protein]-C-terminal-N-(1,4-dicarboxybutan-1-yl)-L-glutamine + ATP = [amino-group carrier protein]-C-terminal-N-(1-carboxy-5-phosphooxy-5-oxopentan-1-yl)-L-glutamine + ADP [RHEA:41944]
Step 3 of 5: [amino-group carrier protein]-6-phospho-L-2-aminoadipate reductase (EC 1.2.1.103). Genes: lysY (THFILI_04365, A0A0A2XA34)
  [amino-group carrier protein]-C-terminal-N-(1-carboxy-5-oxopentan-1-yl)-L-glutamine + phosphate + NADP(+) = [amino-group carrier protein]-C-terminal-N-(1-carboxy-5-phosphooxy-5-oxopentan-1-yl)-L-glutamine + NADPH + H(+) [RHEA:41948]
Step 4 of 5: [amino group carrier protein]-gamma-(L-lysyl)-L-glutamate aminotransferase (EC 2.6.1.118). Genes: lysJ (THFILI_10860, A0A0A2WQ23)
  [amino-group carrier protein]-C-terminal-gamma-(L-lysyl)-L-glutamate + 2-oxoglutarate = [amino-group carrier protein]-C-terminal-N-(1-carboxy-5-oxopentan-1-yl)-L-glutamine + L-glutamate [RHEA:41952]
Step 5 of 5: [amino group carrier protein]-lysine hydrolase (EC 3.5.1.130). Genes: lysK (THFILI_10865, A0A0A2WUD4)
  [amino-group carrier protein]-C-terminal-gamma-(L-lysyl)-L-glutamate + H2O = [amino-group carrier protein]-C-terminal-L-glutamate + L-lysine [RHEA:48684]
